Pentose phosphate pathway in Pseudomonas fluorescens UK4
Subsystem of AGORA2 Pseudomonas fluorescens UK4, a genome-scale metabolic model of Pseudomonas fluorescens UK4, version 2.01. It holds 25 reactions and 22 genes.
Reactions are grouped by the subsystem they have in other AGORA2 strains.

- FAD + D-gluconate → 2-Dehydro-D-gluconate + FADH2 in the cytoplasm. gluconate 2-dehydrogenase (acceptor) (EC 1.1.99.3), encoded by Pseudomonas_fluorescens_UK4__.RAST.CDS.3618 or Pseudomonas_fluorescens_UK4__.RAST.CDS.3617 or Pseudomonas_fluorescens_UK4__.RAST.CDS.3619. MetaNetX MNXR82947.
- ATP + 2-deoxy-D-ribose → 2-deoxy-D-ribose 5-phosphate(2-) + ADP + H+ in the cytoplasm. Deoxyribokinase (EC 2.7.1.15), encoded by Pseudomonas_fluorescens_UK4__.RAST.CDS.1478. Rhea 30874; KEGG R02750; MetaNetX MNXR97781.
- Sedoheptulose 1,7-bisphosphate ⇌ Dihydroxyacetone phosphate + D-Erythrose 4-phosphate in the cytoplasm. Sedoheptulose 1,7-bisphosphate D-glyceraldehyde-3-phosphate-lyase (EC 4.1.2.13), encoded by Pseudomonas_fluorescens_UK4__.RAST.CDS.3114. MetaNetX MNXR2186.
- Glyceraldehyde 3-phosphate + Sedoheptulose 7-phosphate ⇌ D-Erythrose 4-phosphate + D-Fructose 6-phosphate in the cytoplasm. Transaldolase (EC 2.2.1.2), encoded by Pseudomonas_fluorescens_UK4__.RAST.CDS.1595. KEGG R01827; MetaNetX MNXR104715.
- D-Erythrose 4-phosphate + D-xylulose 5-phosphate(2-) ⇌ D-Fructose 6-phosphate + Glyceraldehyde 3-phosphate in the cytoplasm. Transketolase (EC 2.2.1.1), encoded by Pseudomonas_fluorescens_UK4__.RAST.CDS.3119. KEGG R01830; MetaNetX MNXR104869.
- alpha-D-Ribose 5-phosphate + D-xylulose 5-phosphate(2-) ⇌ Glyceraldehyde 3-phosphate + Sedoheptulose 7-phosphate in the cytoplasm. Transketolase (EC 2.2.1.1), encoded by Pseudomonas_fluorescens_UK4__.RAST.CDS.3119. MetaNetX MNXR104868.
- beta-D-glucose 6-phosphate + NADP+ ⇌ 6-phospho-D-glucono-1,5-lactone + H+ + NADPH in the cytoplasm. beta-D-Glucose-6-phosphateNADP+ 1-oxoreductase (EC 1.1.1.49), encoded by Pseudomonas_fluorescens_UK4__.RAST.CDS.2050 or Pseudomonas_fluorescens_UK4__.RAST.CDS.835. MetaNetX MNXR2456.
- 6-phospho-D-glucono-1,5-lactone + H2O → 6-Phospho-D-gluconate + H+ in the cytoplasm. 6-Phosphogluconolactonase (EC 3.1.1.31), encoded by Pseudomonas_fluorescens_UK4__.RAST.CDS.2049. Rhea 12559; KEGG R02035; MetaNetX MNXR102539.
- 6-Phospho-D-gluconate → 2-Dehydro-3-deoxy-D-gluconate 6-phosphate + H2O in the cytoplasm. 6-phosphogluconate dehydratase (EC 4.2.1.12), encoded by Pseudomonas_fluorescens_UK4__.RAST.CDS.2175. MetaNetX MNXR1874.
- 2-Dehydro-3-deoxy-D-gluconate 6-phosphate → Glyceraldehyde 3-phosphate + Pyruvate in the cytoplasm. 2-dehydro-3-deoxy-phosphogluconate aldolase (EC 4.1.2.14), no gene assigned.
- 6-Phospho-D-gluconate + NADP+ → CO2 + NADPH + D-ribulose 5-phosphate(2-) in the cytoplasm. Phosphogluconate Dehydrogenase (EC 1.1.1.351, 1.1.1.44), encoded by Pseudomonas_fluorescens_UK4__.RAST.CDS.836. Rhea 10119; KEGG R01528; MetaNetX MNXR100389.
- D-ribulose 5-phosphate(2-) ⇌ D-xylulose 5-phosphate(2-) in the cytoplasm. Ribulose 5-Phosphate 3-Epimerase (EC 5.1.3.1), encoded by Pseudomonas_fluorescens_UK4__.RAST.CDS.2931. KEGG R01529; MetaNetX MNXR104083.
- alpha-D-Ribose 5-phosphate ⇌ D-ribulose 5-phosphate(2-) in the cytoplasm. Ribose-5-Phosphate Isomerase (EC 5.3.1.6), encoded by Pseudomonas_fluorescens_UK4__.RAST.CDS.3235 or Pseudomonas_fluorescens_UK4__.RAST.CDS.1060. MetaNetX MNXR104084.
- 6-Phospho-D-gluconate + NAD+ → CO2 + NADH + D-ribulose 5-phosphate(2-) in the cytoplasm. phosphogluconate dehydrogenase, NAD-dependent, encoded by Pseudomonas_fluorescens_UK4__.RAST.CDS.836. MetaNetX MNXR22552.
- D-Glucose 6-phosphate + NADP+ → 6-phospho-D-glucono-1,5-lactone + H+ + NADPH in the cytoplasm. glucose 6-phosphate dehydrogenase, encoded by Pseudomonas_fluorescens_UK4__.RAST.CDS.835 or Pseudomonas_fluorescens_UK4__.RAST.CDS.2050.
- D-glucose [periplasm] + H2O [periplasm] + Ubiquinone-8 [cytoplasm] → D-gluconate [periplasm] + H+ [periplasm] + Ubiquinol-8 [cytoplasm]. Glucose dehydrogenase (ubiquinone-8 as acceptor), periplasmatic, no gene assigned.
- D-gluconate → 2-Dehydro-3-deoxy-D-gluconate + H2O in the cytoplasm. Gluconate dehydratase (EC 4.2.1.39), encoded by Pseudomonas_fluorescens_UK4__.RAST.CDS.119. MetaNetX MNXR7637.
- ATP + D-gluconate → 6-Phospho-D-gluconate + ADP + H+ in the cytoplasm. gluconokinase (EC 2.7.1.12), encoded by Pseudomonas_fluorescens_UK4__.RAST.CDS.2029. Rhea 19436; KEGG R01737; MetaNetX MNXR100390.
- beta D-glucose + NAD+ ⇌ Gluconolactone + H+ + NADH in the cytoplasm. beta-D-Glucose:NAD+ 1-oxoreductase (EC 1.1.1.47), encoded by Pseudomonas_fluorescens_UK4__.RAST.CDS.33. MetaNetX MNXR14840.
- beta D-glucose + NADP+ ⇌ Gluconolactone + H+ + NADPH in the cytoplasm. beta-D-Glucose:NADP+ 1-oxoreductase (EC 1.1.1.47), encoded by Pseudomonas_fluorescens_UK4__.RAST.CDS.33. MetaNetX MNXR6068.
- ATP + D-ribose → ADP + H+ + alpha-D-Ribose 5-phosphate in the cytoplasm. Ribokinase (EC 2.7.1.15), encoded by Pseudomonas_fluorescens_UK4__.RAST.CDS.1478. MetaNetX MNXR103431.
- ATP + alpha-D-Ribose 5-phosphate ⇌ AMP + H+ + 5-Phospho-alpha-D-ribose 1-diphosphate in the cytoplasm. Phosphoribosylpyrophosphate Synthetase (EC 2.7.6.1), encoded by Pseudomonas_fluorescens_UK4__.RAST.CDS.4544. MetaNetX MNXR103215.
- ATP + L-Ribulose → ADP + H+ + L-Ribulose 5-phosphate in the cytoplasm. L-ribulokinase (L-ribulose) (EC 2.7.1.16), no gene assigned. MetaNetX MNXR5448.
- NAD+ + xylitol ⇌ H+ + NADH + D-xylulose in the cytoplasm. Xylitol Dehydrogenase (D-Xyulose-Forming) (EC 1.1.1.9), encoded by Pseudomonas_fluorescens_UK4__.RAST.CDS.1386. MetaNetX MNXR84426.
- ATP + D-xylulose → ADP + H+ + D-xylulose 5-phosphate(2-) in the cytoplasm. Xylulokinase (EC 2.7.1.17), encoded by Pseudomonas_fluorescens_UK4__.RAST.CDS.789 or Pseudomonas_fluorescens_UK4__.RAST.CDS.1385. KEGG R01639; MetaNetX MNXR105255.